# Solute transport > carrier-mediated transport > CDF superfamily > CDF family

Organism: Cucumis sativus L.
Source: MapMan bin assignment (PLAZA 5.0)

Solute transport > carrier-mediated transport > CDF superfamily > CDF family > iron/zinc cation transporter (Fe/Zn-CDF) (1):
CsaV3_7G028940

Solute transport > carrier-mediated transport > CDF superfamily > CDF family > manganese cation transporter (Mn-CDF) (3):
CsaV3_1G042260 CsaV3_5G006700 CsaV3_6G013480

Solute transport > carrier-mediated transport > CDF superfamily > CDF family > zinc cation transporter (Zn-CDF) (5):
CsaV3_3G041990, CsaV3_6G006770, CsaV3_3G038750, CsaV3_1G034600, CsaV3_1G035690

Solute transport > carrier-mediated transport > CDF superfamily > CDF family > metal cation transporter (1):
- CsaV3_7G033760

Identifier: 24.2.9.2
Parent bin: Solute transport > carrier-mediated transport > CDF superfamily
Child terms with annotated genes: Solute transport > carrier-mediated transport > CDF superfamily > CDF family > iron/zinc cation transporter (Fe/Zn-CDF) (1); Solute transport > carrier-mediated transport > CDF superfamily > CDF family > manganese cation transporter (Mn-CDF) (3); Solute transport > carrier-mediated transport > CDF superfamily > CDF family > zinc cation transporter (Zn-CDF) (5); Solute transport > carrier-mediated transport > CDF superfamily > CDF family > metal cation transporter (1)
